Subunit: PCGF1
Organism: Homo sapiens

Predicted complexes listed under this subunit:
MORC4, PCGF1, ACTL8 [hu.MAP3]